NAD Metabolism in Chitinophaga costaii A37T2
Subsystem of EMBL GEMs Chitinophaga costaii A37T2, a genome-scale metabolic model of Chitinophaga costaii A37T2. It holds 5 reactions and 3 genes.
The model file names no subsystems; reactions are grouped by the subsystem or pathway that their identifiers have in BiGG, VMH, KEGG or MetaCyc, so a group may be only a fragment of its pathway.

1. Nicotinate-mononucleotide adenylyltransferase, EC 6.3.5.1
   ATP + Deamino-NAD+ + L-Glutamine + H2O => AMP + L-Glutamate + H+ + Nicotinamide adenine dinucleotide + Diphosphate  (cytosol)
   Genes: WP_089711862.1

2. Purine nucleoside phosphorylase, EC 2.4.2.1
   Phosphate + N Ribosylnicotinamide C11H15N2O5 <=> H+ + Nicotinamide + Alpha-D-Ribose 1-phosphate  (cytosol)
   Genes: WP_089711475.1

3. NMN synthetase, EC 2.4.2.12
   H+ + Nicotinamide + 5-Phospho-alpha-D-ribose 1-diphosphate => NMN + Diphosphate  (cytosol)
   Genes: WP_089708779.1

4. Nucleotide phosphatase, EC 2.4.2.1
   H+ + Nicotinate + Alpha-D-Ribose 1-phosphate => Phosphate + Nicotinate D-ribonucleoside  (cytosol)
   Genes: WP_089711475.1

5. Nicotinate D-ribonucleotide synthase (ATP), EC 2.7.1.173
   ATP + Nicotinate D-ribonucleoside => ADP + H+ + Nicotinate D-ribonucleotide  (cytosol)